CTP biosynthesis via salvage pathway in Mesoplasma chauliocola

Class: Pyrimidine metabolism. Proteins placed by automatic annotation (unreviewed entries).

Sub-pathway: CTP from cytidine
Step 1 of 3: uridine/cytidine kinase (EC 2.7.1.48). Genes: CK556_01690 (A0A249SPD6)
  cytidine + ATP = CMP + ADP + H(+) [RHEA:24674]
  uridine + ATP = UMP + ADP + H(+) [RHEA:16825]
